16bestgem Chordaria linearis: L-isoleucine biosynthesis I (from threonine)
Organism: Chordaria linearis
6 reactions and 11 genes.

1. L-Isoleucine:2-oxoglutarate aminotransferase (BRANCHED-CHAINAMINOTRANSFERILEU-RXN)
   L-isoleucine + 2-oxoglutarate <=> L-glutamate + (3S)-3-methyl-2-oxopentanoate  (cytosol)
   Genes: (C_linearis_contig71_14794_1) or (C_linearis_contig71_14799_1) or (C_linearis_contig31_8298_1)

2. RXN-15121
   (2Z)-2-aminobut-2-enoate => 2-iminobutanoate  (cytosol)

3. RXN-15123
   2-iminobutanoate + H2O + H+ => 2-oxobutanoate + ammonium  (cytosol)
   Genes: (C_linearis_contig52_12134_1) or (C_linearis_contig58_12795_1)

4. 2-aceto-2-hydroxy-butyrate synthase (ACETOOHBUTSYN-RXN)
   H+ + pyruvate + 2-oxobutanoate => (S)-2-aceto-2-hydroxybutanoate + CO2  (cytosol)
   Genes: (C_linearis_contig37_9273_1) or (C_linearis_contig159_3528_1) or (C_linearis_contig27_6987_1)

5. ketol-acid reductoisomerase (2-Acetolactate) (ACETOOHBUTREDUCTOISOM-RXN)
   H+ + (S)-2-aceto-2-hydroxybutanoate + NADPH => (R)-2,3-dihydroxy-3-methylpentanoate + NADP+  (cytosol)
   Genes: (C_linearis_contig9_16511_1) or (C_linearis_contig21_5461_1)

6. 2,3-Dihydroxy-3-methylvalerate dehydratase (DIHYDROXYMETVALDEHYDRAT-RXN)
   (R)-2,3-dihydroxy-3-methylpentanoate => (3S)-3-methyl-2-oxopentanoate + H2O  (cytosol)
   Genes: C_linearis_contig16_3785_1